# RNA biosynthesis > RNA polymerase III-dependent transcription > TFIIIe transcription factor complex

Organism: Malus domestica
Source: MapMan bin assignment (PLAZA 5.0)

RNA biosynthesis > RNA polymerase III-dependent transcription > TFIIIe transcription factor complex > component RPC82 (3):
- MD07G1271200
- MD01G1202100
- MD07G1271300

RNA biosynthesis > RNA polymerase III-dependent transcription > TFIIIe transcription factor complex > component RPC34 (2):
MD08G1239800 MD15G1431400

RNA biosynthesis > RNA polymerase III-dependent transcription > TFIIIe transcription factor complex > component RPC31 (2):
- MD08G1165000
- MD15G1357300

Identifier: 15.4.5
Parent bin: RNA biosynthesis > RNA polymerase III-dependent transcription
Child terms with annotated genes: RNA biosynthesis > RNA polymerase III-dependent transcription > TFIIIe transcription factor complex > component RPC82 (3); RNA biosynthesis > RNA polymerase III-dependent transcription > TFIIIe transcription factor complex > component RPC34 (2); RNA biosynthesis > RNA polymerase III-dependent transcription > TFIIIe transcription factor complex > component RPC31 (2)
